# Acarbose and validamycin biosynthesis - Streptomyces vinaceusdrappus
KEGG pathway svq00525
Organism: Streptomyces vinaceusdrappus (Prokaryotes > Bacteria > Actinomycetota > Streptomyces)
Derived from the reference map by orthology, which does not show that the pathway is active here.
Only part of this genome's gene assignments is listed here.
Class: Metabolism > Biosynthesis of other secondary metabolites

Reactions:
  dTDP-glucose => dTDP-4-oxo-6-deoxy-D-glucose. dTDP-glucose <=> dTDP-4-oxo-6-deoxy-D-glucose + H2O (R06513, EC 4.2.1.46). Catalysed by dTDP-glucose 4,6-dehydratase: rfbB (N6Q81_30190).
